A KEGG organism pathway
Organism: Apis florea (little honeybee) (Eukaryotes > Animals > Insects > Hymenoptera)
Derived from the reference map by orthology, which does not show that the pathway is active here.

Genes
- Cdk7 (100873003): cyclin-dependent kinase 7 [K02202; EC 2.7.11.22, 2.7.11.23]
- TfIIA-L (100864456): transcription initiation factor TFIIA large subunit [K03122]
- TfIIA-S (100863204): transcription initiation factor TFIIA small subunit [K03123]
- TfIIB (100866263): transcription initiation factor TFIIB [K03124]
- Taf1 (100867605): transcription initiation factor TFIID subunit 1 isoform X1 [K03125; EC 2.3.1.48, 2.7.11.1]
- Taf12 (100864927): transcription initiation factor TFIID subunit 12 isoform X2 [K03126]
- Taf13 (100871965): transcription initiation factor TFIID subunit 13 [K03127]
- Taf2 (100872242): LOW QUALITY PROTEIN: transcription initiation factor TFIID subunit 2 [K03128]
- 100871646: transcription initiation factor TFIID subunit 4-like isoform X1 [K03129]
- Taf5 (100870300): transcription initiation factor TFIID subunit 5 [K03130]
- wda (100872775): TAF5-like RNA polymerase II p300\/CBP-associated factor-associated factor 65 kDa subunit 5L isoform X1 [K03130]
- 100864754: transcription initiation factor TFIID subunit 6 isoform X1 [K03131]
- 100870856: LOW QUALITY PROTEIN: uncharacterized protein LOC100870856 [K03131]
- Taf7 (100870207): LOW QUALITY PROTEIN: transcription initiation factor TFIID subunit 7 [K03132]
- Taf9 (100869802): transcription initiation factor TFIID subunit 9 isoform X1 [K03133]
- 100868492: transcription initiation factor TFIID subunit 10 [K03134]
- Taf11 (100866916): transcription initiation factor TFIID subunit 11 [K03135]
- TfIIEalpha (100872502): transcription initiation factor TFIIE subunit alpha [K03136]
- TfIIEbeta (100864753): transcription initiation factor TFIIE subunit beta [K03137]
- TfIIFalpha (100863803): transcription initiation factor TFIIF subunit alpha [K03138]
- TfIIFbeta (100864480): transcription initiation factor TFIIF subunit beta [K03139; EC 5.6.2.-]
- Tfb1 (100866819): transcription initiation factor TFIIH subunit 1 [K03141]
- Ssl1 (100872643): transcription initiation factor TFIIH subunit 2 [K03142]
- Tfb4 (100870325): transcription initiation factor TFIIH subunit 3 [K03143]
- mrn (100871254): transcription initiation factor TFIIH subunit 4 [K03144]
- CycH (100864004): cyclin H [K06634]
- Mat1 (100865618): CDK-activating kinase assembly factor MAT1 [K10842]
- hay (100869259): general transcription and DNA repair factor IIH helicase subunit XPB isoform X1 [K10843; EC 5.6.2.4]
- Xpd (100869096): general transcription and DNA repair factor IIH helicase subunit XPD isoform X1 [K10844; EC 5.6.2.3]
- Tfb5 (100871608): TFIIH basal transcription factor complex TTD-A subunit [K10845]
- Taf8 (100868375): transcription initiation factor TFIID subunit 8 [K14649]
- Taf3 (100871667): transcription initiation factor TFIID subunit 3 [K14650]

This pathway is Basal transcription factors - Apis florea (little honeybee).
KEGG pathway aflr03022
Class: Genetic Information Processing > Transcription
